Organism: Citrus clementina
Source: MapMan bin assignment (PLAZA 5.0)

Glycosylase (1):
- LOC18035978 (formamidopyrimidine-DNA glycosylase)

Apurinic/apyrimidinic (AP) endonuclease activities (3):
LOC18037718, LOC18032036, LOC18048470

Bifunctional glycosylase-lyase and endonuclease (2):
Ciclev10020816m.g LOC18047601

Oxoguanine glycosylase (1):
- LOC18040200 (N-glycosylase/DNA lyase OGG1)

Glycosylase (1):
LOC18039585

Bifunctional glycosylase/lyase (2):
LOC18043654, LOC18039990

Ligase (1):
LOC18034907

Phosphatase (1):
LOC18046311

Protein (1):
LOC18037041

Flap structure-specific endonuclease (1):
LOC18034496

Uracil glycosylase (1):
LOC18031750

MapMan bin: DNA damage response > base excision repair (BER)
Identifier: 14.5
Parent bin: DNA damage response
Child terms with annotated genes: DNA damage response > base excision repair (BER) > formamidopyrimidine-DNA glycosylase (FPG1) (1); DNA damage response > base excision repair (BER) > apurinic/apyrimidinic (AP) endonuclease activities (3); DNA damage response > base excision repair (BER) > bifunctional glycosylase-lyase and endonuclease (NTH) (2); DNA damage response > base excision repair (BER) > oxoguanine DNA glycosylase (OGG1) (1); DNA damage response > base excision repair (BER) > methyladenine-DNA glycosylase (MAG) (1); DNA damage response > base excision repair (BER) > bifunctional DNA glycosylase/lyase (ROS1) (2); DNA damage response > base excision repair (BER) > DNA ligase (LIG1) (1); DNA damage response > base excision repair (BER) > DNA phosphatase (ZDP) (1); DNA damage response > base excision repair (BER) > DNA repair protein (XRCC1) (1); DNA damage response > base excision repair (BER) > flap structure-specific endonuclease (FEN1) (1); DNA damage response > base excision repair (BER) > uracil repair DNA glycosylase (UNG) (1)
